Organism: Zostera marina
Source: MapMan bin assignment (PLAZA 5.0)

Genes assigned to this bin (2):
- Zosma03g37210
- Zosma07g01980

MapMan bin: Cell cycle organisation > organelle division > plastid division > regulatory protein (GC1/SulA)
Identifier: 13.6.1.5
Parent bin: Cell cycle organisation > organelle division > plastid division
